Organism: Marchantia polymorpha
Source: MapMan bin assignment (MapMan store resource 538)

Exocyst-associated SCD complex (2):
mapoly0101s0059, mapoly0058s0028

Regulatory protein (2):
mapoly0055s0011 mapoly0237s0001

Regulatory protein (1):
mapoly0159s0016

MapMan bin: Vesicle trafficking > exocytic trafficking > exocytosis regulation
Identifier: 22.4.2
Parent bin: Vesicle trafficking > exocytic trafficking
Child terms with annotated genes: Vesicle trafficking > exocytic trafficking > exocytosis regulation > Exocyst-associated SCD complex (2); Vesicle trafficking > exocytic trafficking > exocytosis regulation > regulatory protein (SCAMP) (2); Vesicle trafficking > exocytic trafficking > exocytosis regulation > regulatory protein (NERD1) (1)
